Adenosylcobalamin biosynthesis in Candidatus Desulforudis audaxviator MP104C

Class: Cofactor biosynthesis. Proteins placed by automatic annotation (unreviewed entries).

Sub-pathway: cob(II)yrinate a,c-diamide from sirohydrochlorin (anaerobic route)
Step 6 of 10: cobalt-precorrin-5B (C(1))-methyltransferase (EC 2.1.1.195). Genes: cbiD (Daud_1856, B1I5Q0)
  Co-precorrin-5B + S-adenosyl-L-methionine = Co-precorrin-6A + S-adenosyl-L-homocysteine [RHEA:26285]
Step 10 of 10: cobyrinate a,c-diamide synthase (glutamine-hydrolyzing) (EC 6.3.5.11). Genes: cbiA (Daud_1850, B1I5R4), cbiA (Daud_2189, B1I6M8)
  cob(II)yrinate + 2 L-glutamine + 2 ATP + 2 H2O = cob(II)yrinate a,c diamide + 2 L-glutamate + 2 ADP + 2 phosphate + 2 H(+) [RHEA:26289]

Sub-pathway: adenosylcobalamin from cob(II)yrinate a,c-diamide
Step 5 of 7: adenosylcobinamide-phosphate guanylyltransferase (EC 2.7.7.62); adenosylcobinamide kinase (EC 2.7.1.156). Genes: Daud_1312 (B1I4H0)
  adenosylcob(III)inamide phosphate + GTP + H(+) = adenosylcob(III)inamide-GDP + diphosphate [RHEA:22712]
  adenosylcob(III)inamide + GTP = adenosylcob(III)inamide phosphate + GDP + H(+) [RHEA:15765]
  adenosylcob(III)inamide + ATP = adenosylcob(III)inamide phosphate + ADP + H(+) [RHEA:15769]
Step 7 of 7: adenosylcobinamide-GDP ribazoletransferase (EC 2.7.8.26). Genes: cobS (Daud_1313, B1I4H1)
  alpha-ribazole + adenosylcob(III)inamide-GDP = adenosylcob(III)alamin + GMP + H(+) [RHEA:16049]
  alpha-ribazole 5'-phosphate + adenosylcob(III)inamide-GDP = adenosylcob(III)alamin 5'-phosphate + GMP + H(+) [RHEA:23560]

Not placed at a step:
Other members. Genes: Daud_1853 (B1I5P7), Daud_1854 (B1I5P8), Daud_1855 (B1I5P9), Daud_1858 (B1I5Q2), cbiN (Daud_1860, B1I5Q4), cbiM (Daud_1861, B1I5Q5), cobD (Daud_1847, B1I5R1), Daud_1851 (B1I5R5)
